Organism: Saccharomyces cerevisiae S288C

Components:
SSO1 (Protein SSO1, UniProt P32867)
CUE1 (Coupling of ubiquitin conjugation to ER degradation protein 1, UniProt P38428)
KRE9 (Cell wall synthesis protein KRE9, UniProt P39005)
ALR1 (Magnesium transporter ALR1, UniProt Q08269)

Evidence: machine learning method evidence used in automatic assertion (ECO:0008004)

Complex: Predicted complex ALR1-CUE1-KRE9-SSO1
Complex Portal accession: CPX-27885